Glycolysis in Agreia pratensis

Class: Carbohydrate degradation. Proteins placed by automatic annotation (unreviewed entries).

Sub-pathway: D-glyceraldehyde 3-phosphate and glycerone phosphate from D-glucose
Step 2 of 4: glucose-6-phosphate isomerase (EC 5.3.1.9). Genes: pgi (SAMN06296010_0513, A0A1X7IHH2)
  alpha-D-glucose 6-phosphate = beta-D-fructose 6-phosphate [RHEA:11816]
Step 3 of 4: 6-phosphofructokinase (EC 2.7.1.11). Genes: pfkA (SAMN06296010_2375, A0A1X7KCX7)
  beta-D-fructose 6-phosphate + ATP = beta-D-fructose 1,6-bisphosphate + ADP + H(+) [RHEA:16109]
Step 4 of 4: fructose-bisphosphate aldolase (EC 4.1.2.13). Genes: SAMN06296010_2667 (A0A1X7KM80)
  beta-D-fructose 1,6-bisphosphate = D-glyceraldehyde 3-phosphate + dihydroxyacetone phosphate [RHEA:14729]

Sub-pathway: D-glyceraldehyde 3-phosphate from glycerone phosphate
Step 1 of 1: triose-phosphate isomerase (EC 5.3.1.1). Genes: tpiA (SAMN06296010_2384, A0A1X7KBV2), SAMN06296010_2546 (A0A1X7KIS5)
  D-glyceraldehyde 3-phosphate = dihydroxyacetone phosphate [RHEA:18585]

Sub-pathway: pyruvate from D-glyceraldehyde 3-phosphate
Step 2 of 5: phosphoglycerate kinase (EC 2.7.2.3). Genes: pgk (SAMN06296010_2383, A0A1X7KD55)
  (2R)-3-phosphoglycerate + ATP = (2R)-3-phospho-glyceroyl phosphate + ADP [RHEA:14801]
Step 3 of 5: phosphoglycerate mutase (2,3-diphosphoglycerate-dependent) (EC 5.4.2.11); phosphoglycerate mutase (2,3-diphosphoglycerate-independent) (EC 5.4.2.12). Genes: gpmA (SAMN06296010_1843, A0A1X7JUC5)
  (2R)-2-phosphoglycerate = (2R)-3-phosphoglycerate [RHEA:15901]
Step 4 of 5: phosphopyruvate hydratase (EC 4.2.1.11). Genes: eno (SAMN06296010_2587, A0A1X7KJQ3)
  (2R)-2-phosphoglycerate = phosphoenolpyruvate + H2O [RHEA:10164]
Step 5 of 5: pyruvate kinase (EC 2.7.1.40). Genes: SAMN06296010_2361 (A0A1X7KB96)
  pyruvate + ATP = phosphoenolpyruvate + ADP + H(+) [RHEA:18157]
